Organism: Zea mays B97
Source: MaizeGDB_E2P2_B97 E2P2 pathway table (computationally predicted pathway/genome database)
The source copy stores no step order; order and directions below are inferred from shared metabolites.

Steps:
1. geranylgeranyl diphosphate => (-)-ent-copalyl diphosphate (EC 5.5.1.13)
   enzyme: ent-copalyl diphosphate synthase, encoded by Zm00018ab022150, Zm00018ab050670, Zm00018ab172770, Zm00018ab172800, Zm00018ab435610
2. (-)-ent-copalyl diphosphate => diphosphate + ent-kaurene (EC 4.2.3.19)
   enzyme: ent-kaurene synthase, encoded by Zm00018ab073000, Zm00018ab182290, Zm00018ab435630
3. ent-kaurene + H+ + NADPH + dioxygen => kauralexin A1 + H2O + NADP+ (EC 1.14.13.-)
   no enzyme is linked to this step in the database
4. kauralexin A1 + dioxygen => kauralexin A3 + H2O (EC 1.13.12.-)
   no enzyme is linked to this step in the database
5. kauralexin A3 + NADPH + dioxygen => NADP+ + H2O + kauralexin A2 (EC 1.14.13.-)
   no enzyme is linked to this step in the database
6. (-)-ent-copalyl diphosphate => diphosphate + ent-isokaurene (EC 4.2.3.103)
   no enzyme is linked to this step in the database
   follows step 1
7. ent-isokaurene + H+ + NADPH + dioxygen => kauralexin B1 + H2O + NADP+ (EC 1.14.13.-)
   no enzyme is linked to this step in the database
8. kauralexin B1 + dioxygen => kauralexin B3 + H2O (EC 1.13.12.-)
   no enzyme is linked to this step in the database
9. kauralexin B3 + NADPH + dioxygen => NADP+ + H2O + kauralexin B2 (EC 1.14.13.-)
   no enzyme is linked to this step in the database

Genes (8): Zm00018ab022150, Zm00018ab050670, Zm00018ab172770, Zm00018ab172800, Zm00018ab435610, Zm00018ab073000, Zm00018ab182290, Zm00018ab435630

The pathway described above is: kauralexin biosynthesis

Identifier: PWY-6887
Pathway class: Diterpenoid Biosynthesis; Terpenoid Phytoalexin Biosynthesis
Sub-pathways: ent-kaurene biosynthesis I
Expected taxonomic range: Embryophyta
Expected taxonomic range: Embryophyta
References: PMID 16660976, 21402917, 17141283

Summary (from the reference record of this pathway):
General Background Kauralexins are a class of ent-kaurene-related diterpenoid defense compounds found in maize. They are produced in response to a variety of biotic threats, including the larvae of the European corn borer Ostrinia nubilalis and fungi such as Rhizopus microsporus and Fusarium graminearum. Jasmonic acid and ethylene can also work synergistically to promote kauralexin production. Kauralexins can also be detected in the scutella of 19 diverse maize inbred lines suggesting that these compounds are broadly or universally expressed among all maize varieties [PMID 21402917]. Importantly, at low concentrations, kauralexin A3 and kauralexin B3 reduce the growth of R. microsporus and C.graminicola. In addition, in choice and nonchoice assays Ostrinia nubilalis consume less tissue treated with these compounds than untreated control tissue, indicating that kauralexins also have anti-feedant properties [PMID 21402917]. About This Pathway Although many of the compounds in this pathway have been identified experimentally, notably kauralexin A1, A2, A3, and B1, B2, and B3 [PMID 21402917] the overall pathway scheme is proposed largely based on the sequence of enzymatic activities observed in other terpenoid biosynthetic routes, such as juvenile hormone III biosynthesis I. Several lines of evidence suggest that kauralexin production depends on the activity of An2, including the increased level of An2 transcripts that accumulate prior to kauralexin accumulation [PMID 21402917]. Tranformation of ent-CPP to ent-kaurene and ent-isokaurene likely requires the activity two different synthases. In rice, these labdane-related diterpene cyclases show show quite stringent specificity. For example, OsKS1 (kaurane synthase 1) produces ent-kaurene whereas OsKSL5/6 (kaurane-synthase-like 5/6) appears to primarily catalyze the formation of ent-isokaurene [PMID 17141283]. Maize may have similarly stereospecific kaurene synthases. The remainder of the reactions in the pathway are likely catalyzed by one or more cytochrome p450 enzymes and the predicted NADPH cofactors and oxygen inputs have been included on that basis. It is likely that these p450 enzymes would catalyze the formation of an alcohol and then its conversion to an aldehyde and finally a carboxylic acid to give rise to kauralexin A1 and kauralexin B1. The same series of reactions would likely be repeated on a different carbon atom to produce first two alcohols (not shown) followed by aldehydes kauralexin A3 and kauralexin B3 and finally the dicarboxylates kauralexin A2 and kauralexin B2. This series of reactions has been observed for several other p450 enzymes that act in plant secondary metabolism, such as those that participate in costunolide biosynthesis and gibberellin metabolism [PMID 12127586, 20351109, 11722763]. Identification of all of the unknown enzymes and the intermediate compounds that participate in kauralexin biosynthesis will lead to a better understanding of this overall pathway and its role in maize defense against fungi, herbivory, and other biotic threats.
